2666100.4 (emmamglass/ProbioticsAndWomensHealth): Streptomycin biosynthesis
Organism: Neisseria brasiliensis
6 reactions and 8 genes.
The model file names no subsystems; reactions are grouped by the subsystem or pathway that their identifiers have in BiGG, VMH, KEGG or MetaCyc, so a group may be only a fragment of its pathway.
Gene identifiers with a prefix, such as nbl:GJV52_08775, appear to be sequence matches in KEGG and can belong to other species.

- D-Glucose + ATP ⇌ ADP + H+ + D-glucose-6-phosphate in the cytosol. Hexokinase (EC 2.7.1.1, 2.7.1.2), encoded by nbl:GJV52_08775 or upi:EJG51_007175.
- Inositol 3-phosphate + H2O → Phosphate + L-Inositol in the cytosol. Myo-Inositol-1(Or 4)-Monophosphatase (EC 3.1.3.25), encoded by nbl:GJV52_10790 or nbl:GJV52_07295.
- Glucose-1-phosphate + TTP ⇌ PPi + dTDPglucose in the cytosol. Dttp:Alpha-D-Glucose-1-Phosphate Thymidylyltransferase (EC 2.7.7.24), encoded by nbl:GJV52_06905.
- dTDPglucose → H2O + dTDP-4-oxo-6-deoxy-D-glucose in the cytosol. Dtdp-Glucose 4,6-Dehydratase (EC 4.2.1.46), encoded by nbl:GJV52_06910.
- dTDP-4-oxo-6-deoxy-D-glucose ⇌ dTDP-4-oxo-L-rhamnose in the cytosol. dTDP-4-dehydro-6-deoxy-D-glucose 3,5-epimerase (EC 5.1.3.13), encoded by nbl:GJV52_06900.
- NADPH + H+ + dTDP-4-oxo-L-rhamnose ⇌ dTDP-rhamnose + NADP in the cytosol. Dtdp-4-Dehydrorhamnose Reductase (EC 1.1.1.133), encoded by nbl:GJV52_11850.